Serine biosynthesis in alpha proteobacterium HIMB5

Genome GCA_000299095.1 (Alphaproteobacteria); 2 of 4 orthologous groups present.

- SerA, Phosphoglycerate dehydrogenase (COG0111; EC 1.1.1.95): HIMB5_00009830 (AFS47735.1, 341 aa), HIMB5_00010090 (AFS47761.1, 317 aa)
  (2R)-3-phosphoglycerate + NAD(+) = 3-phosphooxypyruvate + NADH + H(+)
- GlyA, Glycine/serine hydroxymethyltransferase (COG0112; EC 2.1.2.1): HIMB5_00007060 (AFS47464.1, 437 aa)
  (6R)-5,10-methylene-5,6,7,8-tetrahydrofolate + glycine + H2O = (6S)-5,6,7,8-tetrahydrofolate + L-serine
Not found in this genome: SerC (COG1932), SerB (COG0560)
